(R)-pantothenate biosynthesis in Veillonella montpellierensis DNF00314

Class: Cofactor biosynthesis. Proteins placed by automatic annotation (unreviewed entries).

Sub-pathway: (R)-pantoate from 3-methyl-2-oxobutanoate
Step 1 of 2: 3-methyl-2-oxobutanoate hydroxymethyltransferase (EC 2.1.2.11). Genes: panB (HMPREF0872_07925, A0A096CMK3)
  (6R)-5,10-methylene-5,6,7,8-tetrahydrofolate + 3-methyl-2-oxobutanoate + H2O = 2-dehydropantoate + (6S)-5,6,7,8-tetrahydrofolate [RHEA:11824]
Step 2 of 2: 2-dehydropantoate 2-reductase (EC 1.1.1.169). Genes: HMPREF0872_07980 (A0A096AIU0)
  (R)-pantoate + NADP(+) = 2-dehydropantoate + NADPH + H(+) [RHEA:16233]

Sub-pathway: beta-alanine from L-aspartate
Step 1 of 1: aspartate 1-decarboxylase (EC 4.1.1.11). Genes: panD (HMPREF0872_05410, A0A096BX59)
  L-aspartate + H(+) = beta-alanine + CO2 [RHEA:19497]

Sub-pathway: (R)-pantothenate from (R)-pantoate and beta-alanine
Step 1 of 1: pantoate--beta-alanine ligase (AMP-forming) (EC 6.3.2.1). Genes: panC (HMPREF0872_05415, A0A096AJQ0)
  (R)-pantoate + beta-alanine + ATP = (R)-pantothenate + AMP + diphosphate + H(+) [RHEA:10912]
